# Degradation of flavonoids - Xanthomonas hydrangeae
KEGG pathway xhd00946
Organism: Xanthomonas hydrangeae (Prokaryotes > Bacteria > other Gammaproteobacteria > Xanthomonas)
The steps and any description are KEGG's general ones. This genome's genes are matched to them by orthology.
Class: Metabolism > Biosynthesis of other secondary metabolites

## Reactions
* Daidzin => Daidzein. Daidzin + H2O <=> Daidzein + beta-D-Glucose (R13051, EC 3.2.1.21). Catalysed by beta-glucosidase: xyl3A_1 (LMG31886_12720), LMG31886_25140, bglB (LMG31886_28620), LMG31886_31520, LMG31886_40070, xyl3A_2 (LMG31886_43330).
* Genistin => Genistein. Genistin + H2O <=> Genistein + beta-D-Glucose (R13052, EC 3.2.1.21). Catalysed by beta-glucosidase: xyl3A_1, LMG31886_25140, bglB, LMG31886_31520, LMG31886_40070, xyl3A_2.
* Isoquercitrin => Quercetin. Isoquercitrin + H2O <=> Quercetin + beta-D-Glucose (R13065, EC 3.2.1.21). Catalysed by beta-glucosidase: xyl3A_1, LMG31886_25140, bglB, LMG31886_31520, LMG31886_40070, xyl3A_2.
* Naringenin 7-O-beta-D-glucoside => Naringenin. Naringenin 7-O-beta-D-glucoside + H2O <=> Naringenin + beta-D-Glucose (R13081, EC 3.2.1.21). Catalysed by beta-glucosidase: xyl3A_1, LMG31886_25140, bglB, LMG31886_31520, LMG31886_40070, xyl3A_2.
